Organism: Rattus norvegicus (translated from human by orthology)
Evidence: text mining, prediction, high-throughput screens or automatic expansion of pathway diagrams; not curated as such by hand

Text-mined or predicted regulation:
Transcription factors without a cited paper, each regulates transcription of [this gene product]: A0A0G2JXN7, A6J8V5, A6JIQ4, A6JMJ5, Bclaf1, Chd2, Ep300, Nfkb1, Pax5, Rad21, Rxra, Six5, Smc3, Sp1, Spi1, Taf1, Tbp, Tcf12, Usf2, Wrnip1, Yy1, Zeb1, Znf143 [ENCODE-distal]; A0A8I5ZMQ8, Egr1 [ENCODE-distal, PAZAR, DoRothEA confidence D]; A6HIJ2, A6K0R2, Bcl6, Fosl1, Foxp1, Gtf2b, Hmbox1, Kmt2a, Meis1, Meis2, Nfe2l1, Pknox1, Rbpj, Tcf7, Zeb2 [ReMap, DoRothEA confidence D]; A6IHU9 [PAZAR, ReMap, DoRothEA confidence B]; Atf2 [ARACNe-GTEx, ReMap, DoRothEA confidence C]; Batf, Bcl11a, Ebf1, Mef2a, Mef2c [ENCODE-distal, ReMap, DoRothEA confidence D]; E2f4, Esr1, Ets1, Fos, Foxa1, Gata2, Gata3, Prdm14, Runx1, Tal1, Tfap2c, Zfp263 [PAZAR, DoRothEA confidence D]; E2f6, Max [ENCODE-distal, ENCODE-proximal]; Myc [ENCODE-proximal]

Target: Zcchc7
Identifier: A0A8I5ZTZ3